AGORA2 Staphylococcus cohnii subsp cohnii 532: Pentose and glucuronate interconversions
Organism: Staphylococcus cohnii subsp cohnii 532
6 reactions and 8 genes.

reaction | equation | compartment | EC | gene rule | PMID
L-arabinitol:NADP oxidoreductase | L-arabinitol + NADP+ <=> L-arabinose + H+ + NADPH | cytosol | 1.1.1.21 | Staphylococcus_cohnii_subsp_cohnii_532__.RAST.CDS.409 or Staphylococcus_cohnii_subsp_cohnii_532__.RAST.CDS.2432 or Staphylococcus_cohnii_subsp_cohnii_532__.RAST.CDS.2292 or Staphylococcus_cohnii_subsp_cohnii_532__.RAST.CDS.1941 | -
glucuronate isomerase (D-glucuronate) | D-glucuronate <=> D-Fructuronate | cytosol | 5.3.1.12 | Staphylococcus_cohnii_subsp_cohnii_532__.RAST.CDS.246 | -
Mannonate oxidoreductase | D-Mannonate + NAD+ <=> D-Fructuronate + H+ + NADH | cytosol | 1.1.1.57 | Staphylococcus_cohnii_subsp_cohnii_532__.RAST.CDS.248 | -
glucuronate isomerase (D-galacturonate) | D-Galacturonate <=> D-Tagaturonate | cytosol | 5.3.1.12 | Staphylococcus_cohnii_subsp_cohnii_532__.RAST.CDS.246 | -
D-mannonate hydrolyase | D-Mannonate => 2-Dehydro-3-deoxy-D-gluconate + H2O | cytosol | 4.2.1.8 | Staphylococcus_cohnii_subsp_cohnii_532__.RAST.CDS.247 | -
2-dehydro-3-deoxygluconokinase | 2-Dehydro-3-deoxy-D-gluconate + ATP => 2-Dehydro-3-deoxy-D-gluconate 6-phosphate + ADP + H+ | cytosol | 2.7.1.178, 2.7.1.45 | Staphylococcus_cohnii_subsp_cohnii_532__.RAST.CDS.242 | -